thiamine salvage III

Organism: Brassica rapa ssp. Pekinensis
Source: ChinesecabbageCyc enzyme list, placed on PMN pathways by enzyme name (computationally predicted pathway/genome database)

Reaction steps:
1. thiamine + ATP => H+ + thiamine diphosphate + AMP (EC 2.7.6.2; THIAMIN-PYROPHOSPHOKINASE-RXN)
   enzyme: thiamine pyrophosphokinase, encoded by BRAA10G001500.3.5C, BRAA10G020930.3.5C, BRAA08G036040.3.5C

Genes (3): BRAA10G001500.3.5C, BRAA10G020930.3.5C, BRAA08G036040.3.5C

Identifier: PWY-6898
Synonyms: thiamin salvage III
Pathway class: Thiamine Diphosphate Salvage
Evidence in the reference record: computational
